ethanol degradation II in Pylaiella littoralis
Subsystem of phaeogem Pylaiella littoralis, a genome-scale metabolic model of Pylaiella littoralis. It holds 3 reactions and 24 genes.

reaction | equation | compartment | EC | gene rule | PMID
Ethanol:NAD+ oxidoreductase | ethanol + NAD+ <=> acetaldehyde + NADH + H+ | cytosol | - | (P_littoralis_Contig263_90_1) or (P_littoralis_Contig421_1_1) or (P_littoralis_Contig428_19_2) or (P_littoralis_Contig353_9_2) or (P_littoralis_Contig270_70_1) or (P_littoralis_Contig421_1_1 and P_littoralis_Contig263_90_1) or (P_littoralis_Contig99_40_1) or (P_littoralis_Contig55_35_1) or (P_littoralis_Contig9_150_3) | -
Acetaldehyde:NAD+ oxidoreductase | acetaldehyde + H2O + NAD+ => acetate + NADH + 2 H+ | cytosol | - | (P_littoralis_Contig968_8_1) or (P_littoralis_Contig623_53_1 and P_littoralis_Contig594_6_1) or (P_littoralis_Contig623_53_1) or (P_littoralis_Contig66_168_3) or (P_littoralis_Contig594_6_1) or (P_littoralis_Contig535_15_1) or (P_littoralis_Contig258_78_1) or (P_littoralis_Contig1583_1_1) or (P_littoralis_Contig605_1_3) or (P_littoralis_Contig229_39_2) or (P_littoralis_Contig598_23_2) or (P_littoralis_Contig176_8_3) or (P_littoralis_Contig28_140_3) or (P_littoralis_Contig31_4_1) | -
Acetate:CoA ligase (AMP-forming) | CoA + acetate + ATP <=> acetyl-CoA + diphosphate + AMP | cytosol | - | (P_littoralis_Contig407_21_4) or (P_littoralis_Contig75_113_1) or (P_littoralis_Contig54_175_1) | -